One subsystem of AGORA2 Bacillus pseudomycoides Rock1 4, a genome-scale metabolic model of Bacillus pseudomycoides Rock1 4, version 2.01: 4 reactions and 5 genes.

reaction | equation | compartment | EC | gene rule | PMID
Adenine Phosphoribosyltransferase | Adenine + 5-Phospho-alpha-D-ribose 1-diphosphate → AMP + Diphosphate | cytosol | 2.4.2.7, 2.4.2.8 | Bacillus_pseudomycoides_Rock1_4__.RAST.CDS.3708 | -
Guanine Phosphoribosyltransferase | Guanine + 5-Phospho-alpha-D-ribose 1-diphosphate → GMP + Diphosphate | cytosol | 2.4.2.22, 2.4.2.7, 2.4.2.8 | Bacillus_pseudomycoides_Rock1_4__.RAST.CDS.4231 or Bacillus_pseudomycoides_Rock1_4__.RAST.CDS.70 | -
Hypoxanthine Phosphoribosyltransferase (Hypoxanthine) | Hypoxanthine + 5-Phospho-alpha-D-ribose 1-diphosphate → IMP + Diphosphate | cytosol | 2.4.2.8 | Bacillus_pseudomycoides_Rock1_4__.RAST.CDS.70 or Bacillus_pseudomycoides_Rock1_4__.RAST.CDS.4231 | -
uracil phosphoribosyltransferase | 5-Phospho-alpha-D-ribose 1-diphosphate + uracil → Diphosphate + UMP | cytosol | 2.4.2.9 | (Bacillus_pseudomycoides_Rock1_4__.RAST.CDS.4699 or Bacillus_pseudomycoides_Rock1_4__.RAST.CDS.3293) and Bacillus_pseudomycoides_Rock1_4__.RAST.CDS.3293 | -

Genes: Bacillus_pseudomycoides_Rock1_4__.RAST.CDS.3708, Bacillus_pseudomycoides_Rock1_4__.RAST.CDS.4231, Bacillus_pseudomycoides_Rock1_4__.RAST.CDS.70, Bacillus_pseudomycoides_Rock1_4__.RAST.CDS.4699, Bacillus_pseudomycoides_Rock1_4__.RAST.CDS.3293

Subsystem: Nucleotide salvage pathway